Organism: Brassica rapa
Source: MapMan bin assignment (PLAZA 5.0)

Genes assigned to this bin (18):
BraA01t03756Z, BraA03t10992Z, BraA03t11567Z, BraA03t13168Z, BraA04t15949Z, BraA04t17872Z, BraA04t18653Z, BraA04t18715Z, BraA05t19078Z, BraA05t19260Z, BraA05t19354Z, BraA05t20409Z, BraA05t22064Z, BraA07t30107Z, BraA08t32528Z, BraA09t40602Z, BraA09t42021Z, BraA10t42793Z

MapMan bin: Protein modification > phosphorylation > TKL protein kinase superfamily > RLCK-VIII receptor-like protein kinase families > receptor-like protein kinase (RLCK-VIII)
Identifier: 18.4.1.38.1
Parent bin: Protein modification > phosphorylation > TKL protein kinase superfamily > RLCK-VIII receptor-like protein kinase families
